Polypeptide chain elongation in Hydromonas duriensis

Class: Protein biosynthesis. Proteins placed by automatic annotation (unreviewed entries).

Other members. Genes: efp (DFR44_10819, A0A4R6Y8B8)
